Organism: Danio rerio
Source: CellChatDB

Ligand -> receptor pairs (+ joins subunits):
- csf3b -> csf3r (secreted signaling; KEGG: mmu04060)
- csf3a -> csf3r (secreted signaling; KEGG: mmu04060)

Ligand-side genes: csf3a; csf3b
Receptor genes: csf3r

Signalling family: CSF3 signalling